Organism: Cenchrus purpureus
Source: MapMan bin assignment (PLAZA 5.0)

Genes assigned to this bin (5):
GWHGAORA013933, GWHGAORA057117, GWHGAORA035401, GWHGAORA029360, GWHGAORA013845

MapMan bin: Protein homeostasis > ubiquitin-proteasome system > N-degron pathways > Ac/N-degron pathway > Doa10 E3 ubiquitin ligase complex > E3 ubiquitin ligase component Doa10
Identifier: 19.2.1.1.1.1
Parent bin: Protein homeostasis > ubiquitin-proteasome system > N-degron pathways > Ac/N-degron pathway > Doa10 E3 ubiquitin ligase complex
